cholesterol biosynthesis II (via 24,25-dihydrolanosterol)

Organism: Homo sapiens
Source: HumanCyc 17.1
This pathway was predicted computationally in this organism.

Steps:
1. 2 (2E,6E)-farnesyl diphosphate => diphosphate + presqualene diphosphate (EC 2.5.1.103; RXN-12263)
   enzyme: farnesyl-diphosphate:farnesyl-diphosphate farnesyltransferase, encoded by FDFT1; inhibited by zaragozic acid C (competitive); located in endoplasmic reticulum; evidence: experimental, PMID 10896663, 7864626. Note: This is the first step in a two-step reaction. In this reaction, two molecules of farnesyl diphosphate condense to form the stable intermediate presqualene diphosphate (a cyclopropylcarbinyl diphosphate intermediate) [PMID 10896663, 7864626]. The crystal structure of the recombinant human enzyme expressed in E. coli has been determined [PMID 10896663]. Recombinant human enzyme was also expressed in Sf-9 cellls using a baculovirus vector. The molecular weight of the purified enzyme was 47 kD by SDS-PAGE. Mass spectral analysis of the purified protein showed a mass of 48,182 +/- 4 Da (48,142 Da calculated, isotope corrected). The molar absorption coefficient at 278 nm was 8.7 x 10^4 M^-1 cm^-1 [PMID 7864626]. Comment from LocusLink [PMID 11125071]: Squalene synthase (farnesyl diphosphate:farnesyl diphosphate farnesyltransferase); acts at a control point in sterol and isoprene synthesis
2. NAD(P)H + H+ + presqualene diphosphate => diphosphate + NAD(P)+ + squalene (EC 2.5.1.21; RXN66-281)
   enzyme: presqualene diphosphate:farnesyl-diphosphate farnesyltransferase, encoded by FDFT1; located in endoplasmic reticulum; evidence: experimental, PMID 10896663, 7864626. Note: This is the second step in a two-step reaction. In this reaction, presqualene diphosphate is rearranged and reduced with NADPH to form squalene [PMID 10896663, 7864626]. The crystal structure of the recombinant human enzyme expressed in E. coli has been determined [PMID 10896663]. Recombinant human enzyme was also expressed in Sf-9 cellls using a baculovirus vector. The molecular weight of the purified enzyme was 47 kD by SDS-PAGE. Mass spectral analysis of the purified protein showed a mass of 48,182 +/- 4 Da (48,142 Da calculated, isotope corrected). The molar absorption coefficient at 278 nm was 8.7 x 10^4 M^-1 cm^-1 [PMID 7864626]. Comment from LocusLink [PMID 11125071]: Squalene synthase (farnesyl diphosphate:farnesyl diphosphate farnesyltransferase); acts at a control point in sterol and isoprene synthesis
3. H+ + squalene + NADPH + oxygen => H2O + NADP+ + (3S)-2,3-epoxy-2,3-dihydrosqualene (EC 1.14.13.132; SQUALENE-MONOOXYGENASE-RXN)
   enzyme: squalene monooxygenase, encoded by SQLE; located in endoplasmic reticulum; evidence: experimental, PMID 10666321. Note: A human liver cDNA was isolated that contained an open reading frame of 574 amino acids, corresponding to a protein with a molecular mass of 63,927 Da. It was 84% identical to rat and mouse enzymes. It was identified as a flavoprotein monooxygenase [PMID 10666321]. Comment from LocusLink [PMID 11125071]: Squalene epoxidase; enzyme of the sterol biosynthetic pathway. Summary: Squalene epoxidase catalyzes the first oxygenation step in sterol biosynthesis and is thought to be one of the rate-limiting enzymes in this pathway.
   enzyme: squalene monooxygenase, encoded by SQLE; cofactors: FAD; inhibited by selenite (noncompetitive), tellurite (noncompetitive); located in endoplasmic reticulum; evidence: experimental, PMID 10666321. Note: A truncated form of this enzyme lacking the first 110 amino acids was expressed in E. coli, purified and characterized. The Kcat for squalene was 1.1 pmol/min/pmol. The Km for FAD was 0.3 μM. IC50s for tellurite and selenite were 17 μM and 37 μM, respectively. The enzyme was dependent upon coupling with NADPH-cytochrome P450 reductase for reducing equivalents [PMID 10666321]. A human liver cDNA was isolated that contained an open reading frame of 574 amino acids, corresponding to a protein with a molecular mass of 63,927 Da. It was 84% identical to rat and mouse enzymes. It was identified as a flavoprotein monooxygenase [PMID 10666321]. Comment from LocusLink [PMID 11125071]: Squalene epoxidase; enzyme of the sterol biosynthetic pathway. Summary: Squalene epoxidase catalyzes the first oxygenation step in sterol biosynthesis and is thought to be one of the rate-limiting enzymes in this pathway.
4. (3S)-2,3-epoxy-2,3-dihydrosqualene => lanosterol (EC 5.4.99.7; LANOSTEROL-SYNTHASE-RXN)
   enzyme: lanosterol synthase, encoded by LSS; located in endoplasmic reticulum; evidence: experimental, PMID 14766201. Note: The IC50 for the inhibitor Ro 48-8071 was 8.0 nM for the recombinant enzyme and 6.5 nM for the human liver microsome activity. The KD for the recombinant enzyme was 140 nM [PMID 14766201]. Lanosterol synthase ((S)-2,3-epoxysqualene mutase) catalyzes the cyclization of (S)-2,3-oxidosqualene to form lanosterol during sterol biosynthesis. The crystal structure of this enzyme had been determined [PMID 15525992]. A human liver cDNA was expressed in Saccharomyces cerevisiae strain SMY8. It coded for a polypeptide of 732 amino acids, with a predicted molecular weight of 83 kDa. Its amino acid sequence was 83.3% identical to that of Rattus norvegicus. It also complemented an erg7 yeast strain SMY8 [PMID 7639730]. A cDNA was also expressed in the yeast Pichia pastoris and the enzyme was purified. The molecular weight was 80,000 Da by SDS-PAGE; 85,690 Da predicted from sequence; 85,700 Da by mass spectral analysis; and 86 kDa by sedimentation equilibrium analysis in a analytical ultracentrifuge. It was determined to be most active as a monomer [PMID 14766201].
5. H+ + NADPH + lanosterol => 24,25-dihydrolanosterol + NADP+ (EC 1.3.1.72; RXN66-10)
   enzyme: 24,25-dihydrolanosterol:NADP+ Δ24-oxidoreductase, encoded by DHCR24; located in endoplasmic reticulum membrane; evidence: experimental, PMID 3356951, 3746668, 1577721. Note: Comment from LocusLink [PMID 11125071]: Summary: The enzyme 3-beta-hydroxysterol delta-24-reductase (DHCR24), a member of the flavin adenine dinucleotide (FAD)-dependent oxidoreductases, catalyzes the reduction of the delta-24 double bond of sterol intermediates during cholesterol biosynthesis.[supplied by OMIM]
6. 24,25-dihydrolanosterol + H+ + NADPH + oxygen => H2O + 4,4-dimethyl-14α-hydroxymethyl-5α-cholesta-8-en-3β-ol + NADP+ (EC 1.14.13.70; RXN66-11)
   enzyme: 24,25-dihydrolanosterol,NADPH:oxygen oxidoreductase, encoded by CYP51A1; located in endoplasmic reticulum; evidence: experimental, PMID 2043135. Note: The cytochrome P450 proteins are monooxygenases which catalyze many reactions involved in drug metabolism and synthesis of cholesterol, steroids and other lipids. This endoplasmic reticulum protein participates in the synthesis of cholesterol by catalyzing the removal of the 14alpha-methyl group from lanosterol [PMID 8619637]. It is the only P450 enzyme for which homologous genes are found in all three eukaryotic phyla (fungi, plants, and animals), suggesting that this is one of the oldest cytochrome P450 genes [PMID 8797093]. Cloning of the human cDNA revealed a 93% amino acid sequence identity with the rat enzyme, showing that it is highly conserved [PMID 8797093, 8619637]. The molecular weight of the enzyme purified from human liver was determined by SDS-PAGE [PMID 8399332]. The gene was located at 7q21.2-q21.3 [PMID 8975714]. Active enzyme has been expressed in E. coli [PMID 8619637]. The enzyme has also been purified from human liver. Using 24,25-dihydrolanosterol as substrate, a Km of 27 μM, and a turnover number of 3.20 nmol/min/mg were obtained for the purified enzyme [PMID 8399332]. The activity of this enzyme has also been identified in microsomal preparations from human liver, kidney and lymphocytes, using 24,25 [3H} dihydrolanosterol as substrate. The antimycotic drugs miconazole and ketoconazole showed 10-20% inhibition of this activity [PMID 2043135].
7. H+ + 4,4-dimethyl-14α-hydroxymethyl-5α-cholesta-8-en-3β-ol + NADPH + oxygen => 4,4-dimethyl-14α-formyl-5α-cholesta-8-en-3β-ol + 2 H2O + NADP+ (EC 1.14.13.70; RXN66-12)
   enzyme: 4,4-dimethyl-14α-hydroxymethyl-5α-cholesta-8-en-3β-ol,NADPH:oxygen oxidoreductase, encoded by CYP51A1; located in endoplasmic reticulum; evidence: experimental, PMID 2043135. Note: The cytochrome P450 proteins are monooxygenases which catalyze many reactions involved in drug metabolism and synthesis of cholesterol, steroids and other lipids. This endoplasmic reticulum protein participates in the synthesis of cholesterol by catalyzing the removal of the 14alpha-methyl group from lanosterol [PMID 8619637]. It is the only P450 enzyme for which homologous genes are found in all three eukaryotic phyla (fungi, plants, and animals), suggesting that this is one of the oldest cytochrome P450 genes [PMID 8797093]. Cloning of the human cDNA revealed a 93% amino acid sequence identity with the rat enzyme, showing that it is highly conserved [PMID 8797093, 8619637]. The molecular weight of the enzyme purified from human liver was determined by SDS-PAGE [PMID 8399332]. The gene was located at 7q21.2-q21.3 [PMID 8975714]. Active enzyme has been expressed in E. coli [PMID 8619637]. The enzyme has also been purified from human liver. Using 24,25-dihydrolanosterol as substrate, a Km of 27 μM, and a turnover number of 3.20 nmol/min/mg were obtained for the purified enzyme [PMID 8399332]. The activity of this enzyme has also been identified in microsomal preparations from human liver, kidney and lymphocytes, using 24,25 [3H} dihydrolanosterol as substrate. The antimycotic drugs miconazole and ketoconazole showed 10-20% inhibition of this activity [PMID 2043135].
8. 4,4-dimethyl-14α-formyl-5α-cholesta-8-en-3β-ol + NADPH + oxygen => 4,4-dimethyl-5-α-cholesta-8,14-dien-3-β-ol + H2O + formate + NADP+ (EC 1.14.13.70; RXN66-13)
   enzyme: 4,4-dimethyl-14α-formyl-5α-cholesta-8-en-3β-ol,NADPH:oxygen oxidoreductase, encoded by CYP51A1; located in endoplasmic reticulum; evidence: experimental, PMID 2043135. Note: The cytochrome P450 proteins are monooxygenases which catalyze many reactions involved in drug metabolism and synthesis of cholesterol, steroids and other lipids. This endoplasmic reticulum protein participates in the synthesis of cholesterol by catalyzing the removal of the 14alpha-methyl group from lanosterol [PMID 8619637]. It is the only P450 enzyme for which homologous genes are found in all three eukaryotic phyla (fungi, plants, and animals), suggesting that this is one of the oldest cytochrome P450 genes [PMID 8797093]. Cloning of the human cDNA revealed a 93% amino acid sequence identity with the rat enzyme, showing that it is highly conserved [PMID 8797093, 8619637]. The molecular weight of the enzyme purified from human liver was determined by SDS-PAGE [PMID 8399332]. The gene was located at 7q21.2-q21.3 [PMID 8975714]. Active enzyme has been expressed in E. coli [PMID 8619637]. The enzyme has also been purified from human liver. Using 24,25-dihydrolanosterol as substrate, a Km of 27 μM, and a turnover number of 3.20 nmol/min/mg were obtained for the purified enzyme [PMID 8399332]. The activity of this enzyme has also been identified in microsomal preparations from human liver, kidney and lymphocytes, using 24,25 [3H} dihydrolanosterol as substrate. The antimycotic drugs miconazole and ketoconazole showed 10-20% inhibition of this activity [PMID 2043135].
9. 4,4-dimethyl-5-α-cholesta-8,14-dien-3-β-ol + H+ + NADPH => 4,4-dimethyl-5α-cholesta-8-en-3-β-ol + NADP+ (EC 1.3.1.70; RXN66-14)
   enzyme: Delta(14)-sterol reductase, encoded by TM7SF2; located in endoplasmic reticulum
   enzyme: 4,4-dimethyl-5α-cholesta-8-en-3-β-ol:NADP+Δ14-oxidoreductase, encoded by LBR; located in nuclear inner membrane; evidence: author statement, PMID 11969204. Note: The rat enzyme has been assayed using a substrate that did not contain a carbon 24,25 double bond in the hydrocarbon side chain [PMID 6444198] Both the human HS07110 (lamin B receptor) and TM7SF2 genes have been hypothesized to code for the Δ14-sterol reductase of cholesterol biosynthesis. However, the demonstration of a mutation in the human LBR gene associated with HEM/Greenberg skeletal dysplasia, a disorder of cholesterol biosynthesis, strongly suggests that LBR is the correct gene [PMID 12618959]. LBR is predominantly located in the inner nuclear membrane [PMID 8157662], so its role in cholesterol biosynthesis in the ER remains to be explained.
10. NAD(P)H + 4,4-dimethyl-5α-cholesta-8-en-3-β-ol + H+ + oxygen => NAD(P)+ + 4α-hydroxymethyl-4β-methyl-5α-cholesta-8-en-3β-ol + H2O (EC 1.14.13.72; RXN66-15)
   enzyme: 4,4-dimethyl-5α-cholest-8-en-3-β-ol,NAD(P)H:oxygen oxidoreductase (hydroxylating), encoded by MSMO1; located in endoplasmic reticulum membrane; evidence: author statement, PMID 11969204. Note: The rat enzyme has been assayed using a substrate that does not contain a carbon 24,25 double bond in the hydrocarbon side chain [PMID 240818, 4394229, 7228857]. A human homolog of the yeast ERG25 gene coding for methyl sterol oxidase was cloned from a human intestinal cDNA library. It showed a 38% identity and a 62% similarity to the yeast sequence, and was mapped to human chromosome 4q32-34 [PMID 8663358]. The protein contains a set of putative metal binding motifs with similarity to that seen in a family of membrane desaturases-hydroxylases. The protein is localized to the endoplasmic reticulum membrane and is believed to function in cholesterol biosynthesis.
11. NAD(P)H + 4α-hydroxymethyl-4β-methyl-5α-cholesta-8-en-3β-ol + H+ + oxygen => NAD(P)+ + 2 H2O + 4α-formyl-4β-methyl-5α-cholesta-8-en-3β-ol (EC 1.14.13.72; RXN66-16)
   enzyme: 4α-hydroxymethyl-4β-methyl-5α-cholesta-8,-en-3β-ol:oxygen oxidoreductase (hydroxylating), encoded by MSMO1; located in endoplasmic reticulum membrane; evidence: author statement, PMID 11969204. Note: The rat enzyme has been assayed using a substrate that does not contain a carbon 24,25 double bond in the hydrocarbon side chain [PMID 240818, 4394229, 7228857]. A human homolog of the yeast ERG25 gene coding for methyl sterol oxidase was cloned from a human intestinal cDNA library. It showed a 38% identity and a 62% similarity to the yeast sequence, and was mapped to human chromosome 4q32-34 [PMID 8663358]. The protein contains a set of putative metal binding motifs with similarity to that seen in a family of membrane desaturases-hydroxylases. The protein is localized to the endoplasmic reticulum membrane and is believed to function in cholesterol biosynthesis.
12. NAD(P)H + 4α-formyl-4β-methyl-5α-cholesta-8-en-3β-ol + oxygen => NAD(P)+ + H2O + 4α-carboxy-4β-methyl-5α-cholesta-8-en-3β-ol (EC 1.14.13.72; RXN66-17)
   enzyme: 4α-formyl-4β-methyl-5α-cholesta-8,-en-3β-ol,NAD(P)H:oxygen oxidoreductase (hydroxylating), encoded by MSMO1; located in endoplasmic reticulum membrane; evidence: author statement, PMID 11969204. Note: The rat enzyme has been assayed using a substrate that does not contain a carbon 24,25 double bond in the hydrocarbon side chain [PMID 240818, 4394229, 7228857]. A human homolog of the yeast ERG25 gene coding for methyl sterol oxidase was cloned from a human intestinal cDNA library. It showed a 38% identity and a 62% similarity to the yeast sequence, and was mapped to human chromosome 4q32-34 [PMID 8663358]. The protein contains a set of putative metal binding motifs with similarity to that seen in a family of membrane desaturases-hydroxylases. The protein is localized to the endoplasmic reticulum membrane and is believed to function in cholesterol biosynthesis.
13. NAD(P)+ + 4α-carboxy-4β-methyl-5α-cholesta-8-en-3β-ol => NAD(P)H + 4α-methyl-5α-cholesta-8-en-3-one + CO2 (EC 1.1.1.170; RXN66-18)
   enzyme: 3β-hydroxysteroid dehydrogenase, encoded by NSDHL; evidence: author statement, experimental, PMID 10710235, 11969204. Note: The rat enzyme has been assayed using a substrate that does not contain a carbon 24,25 double bond in the hydrocarbon side chain [PMID 4401584]. This protein has been localized on the surface of lipid storage droplets, which are thought to originate from the endoplasmic reticulum [PMID 12837764]. The murine enzyme had been localized to both the endoplasmic reticulum and lipid storage droplets [PMID 14506130]. Mutations in the NSDHL gene cause CHILD syndrome, an X-linked dominant, male-lethal trait characterized by an inflammatory nevus with striking lateralization and strict midline demarcation, as well as ipsilateral hypoplasia of the body [PMID 10710235, 8828036].
14. 4α-methyl-5α-cholesta-8-en-3-one + H+ + NADPH => NADP+ + 4α-methyl-cholesta-8-enol (EC 1.1.1.270; RXN66-19)
   enzyme: 4α-methyl-5α-cholesta-8-en-3-one reductase, encoded by HSD17B7; located in endoplasmic reticulum membrane; evidence: experimental, PMID 12829805. Note: The rat enzyme has been assayed using a substrate that does not contain a carbon 24,25 double bond in the hydrocarbon side chain [PMID 6946726]. The 17-β-hydroxysteroid dehydrogenase enzyme (EC 1.1.1.62) oxidizes or reduces the hydroxy/keto group on C17 of estrogens and androgens in mammals and regulates the biologic potency of these steroids. In addition to its 17β-hydroxysteroid dehydrogenase activity, the product of the HS05604 gene contains the 3-ketosteroid reductase activity (EC 1.1.1.270) of cholesterol biosynthesis. The evidence supporting this function included phylogenetic analysis, demonstration of 3-ketosteroid reductase activity, and complementation studies in a yeast YLR100W deficient strain, SDG110. Expression analysis studies during mouse embryonic development were also done [PMID 12829805]. The human RODH gene (alias HSE), coding for 3-hydroxysteroid epimerase, has also been reported to have 3-ketosteroid reductase activity, although its specific role was unclear [PMID 11513953]. The molecular weight was calculated from translated cDNA sequence. The enzyme is a member of the short-chain alcohol dehydrogenase (SCAD) family [PMID 10544267].
15. NAD(P)H + H+ + 4α-methyl-cholesta-8-enol + oxygen => NAD(P)+ + 4α-hydroxymethyl-5α-cholesta-8-en-3β-ol + H2O (EC 1.14.13.72; RXN66-20)
   enzyme: 4α-methyl-cholesta-8-enol,NAD(P)H:oxygen oxidoreductase (hydroxylating), encoded by MSMO1; located in endoplasmic reticulum membrane; evidence: author statement, PMID 11969204. Note: The rat enzyme has been assayed using a substrate that does not contain a carbon 24,25 double bond in the hydrocarbon side chain [PMID 240818, 4394229, 7228857]. A human homolog of the yeast ERG25 gene coding for methyl sterol oxidase was cloned from a human intestinal cDNA library. It showed a 38% identity and a 62% similarity to the yeast sequence, and was mapped to human chromosome 4q32-34 [PMID 8663358]. The protein contains a set of putative metal binding motifs with similarity to that seen in a family of membrane desaturases-hydroxylases. The protein is localized to the endoplasmic reticulum membrane and is believed to function in cholesterol biosynthesis.
16. 4α-hydroxymethyl-5α-cholesta-8-en-3β-ol + NAD(P)H + H+ + oxygen => NAD(P)+ + 2 H2O + 4α-formyl-5α-cholesta-8-en-3β-ol (EC 1.14.13.72; RXN66-21)
   enzyme: 4α-hydroxymethyl-5α-cholesta-8-en-3β-ol,NAD(P)H:oxygen oxidoreductase (hydroxylating), encoded by MSMO1; located in endoplasmic reticulum membrane; evidence: author statement, PMID 11969204. Note: The rat enzyme has been assayed using a substrate that does not contain a carbon 24,25 double bond in the hydrocarbon side chain [PMID 240818, 4394229, 7228857]. A human homolog of the yeast ERG25 gene coding for methyl sterol oxidase was cloned from a human intestinal cDNA library. It showed a 38% identity and a 62% similarity to the yeast sequence, and was mapped to human chromosome 4q32-34 [PMID 8663358]. The protein contains a set of putative metal binding motifs with similarity to that seen in a family of membrane desaturases-hydroxylases. The protein is localized to the endoplasmic reticulum membrane and is believed to function in cholesterol biosynthesis.
17. NAD(P)H + oxygen + 4α-formyl-5α-cholesta-8-en-3β-ol => NAD(P)+ + 4α-carboxy-5α-cholesta-8-en-3β-ol + H2O (EC 1.14.13.72; RXN66-22)
   enzyme: 4α-formyl-5α-cholesta-8-en-3β-ol,NAD(P)H:oxygen oxidoreductase (hydroxylating), encoded by MSMO1; located in endoplasmic reticulum membrane; evidence: author statement, PMID 11969204. Note: The rat enzyme has been assayed using a substrate that does not contain a carbon 24,25 double bond in the hydrocarbon side chain [PMID 240818, 4394229, 7228857]. A human homolog of the yeast ERG25 gene coding for methyl sterol oxidase was cloned from a human intestinal cDNA library. It showed a 38% identity and a 62% similarity to the yeast sequence, and was mapped to human chromosome 4q32-34 [PMID 8663358]. The protein contains a set of putative metal binding motifs with similarity to that seen in a family of membrane desaturases-hydroxylases. The protein is localized to the endoplasmic reticulum membrane and is believed to function in cholesterol biosynthesis.
18. NAD(P)+ + 4α-carboxy-5α-cholesta-8-en-3β-ol => NAD(P)H + 5α-cholesta-8-en-3-one + CO2 (EC 1.1.1.170; RXN66-23)
   enzyme: 4α-carboxy-5α-cholesta-8-en-3β-ol:NAD(P)+ 3-oxidoreductase, encoded by NSDHL; evidence: author statement, experimental, PMID 10710235, 11969204. Note: The rat enzyme has been assayed using a substrate that does not contain a carbon 24,25 double bond in the hydrocarbon side chain [PMID 4401584]. This protein has been localized on the surface of lipid storage droplets, which are thought to originate from the endoplasmic reticulum [PMID 12837764]. The murine enzyme had been localized to both the endoplasmic reticulum and lipid storage droplets [PMID 14506130]. Mutations in the NSDHL gene cause CHILD syndrome, an X-linked dominant, male-lethal trait characterized by an inflammatory nevus with striking lateralization and strict midline demarcation, as well as ipsilateral hypoplasia of the body [PMID 10710235, 8828036].
19. H+ + 5α-cholesta-8-en-3-one + NADPH => zymostenol + NADP+ (EC 1.1.1.270; RXN66-24)
   enzyme: 5α-cholesta-8-en-3-one reductase, encoded by HSD17B7; located in endoplasmic reticulum membrane; evidence: experimental, PMID 12829805. Note: The rat enzyme has been assayed using a substrate that does not contain a carbon 24,25 double bond in the hydrocarbon side chain [PMID 6946726]. A recombinant human GST-fusion protein was shown to convert the 3-ketosteroid substrate zymosterone, to zymosterol [PMID 12829805]. The 17-β-hydroxysteroid dehydrogenase enzyme (EC 1.1.1.62) oxidizes or reduces the hydroxy/keto group on C17 of estrogens and androgens in mammals and regulates the biologic potency of these steroids. In addition to its 17β-hydroxysteroid dehydrogenase activity, the product of the HS05604 gene contains the 3-ketosteroid reductase activity (EC 1.1.1.270) of cholesterol biosynthesis. The evidence supporting this function included phylogenetic analysis, demonstration of 3-ketosteroid reductase activity, and complementation studies in a yeast YLR100W deficient strain, SDG110. Expression analysis studies during mouse embryonic development were also done [PMID 12829805]. The human RODH gene (alias HSE), coding for 3-hydroxysteroid epimerase, has also been reported to have 3-ketosteroid reductase activity, although its specific role was unclear [PMID 11513953]. The molecular weight was calculated from translated cDNA sequence. The enzyme is a member of the short-chain alcohol dehydrogenase (SCAD) family [PMID 10544267].
20. zymostenol <=> lathosterol (EC 5.3.3.5; RXN66-25)
   enzyme: Δ7-cholestenol Δ7-Δ8-isomerase, encoded by EBP; evidence: author statement, PMID 11969204. Note: The rat enzyme has been assayed using a substrate that does not contain a carbon 24,25 double bond in the hydrocarbon side chain [PMID 2422166]. EBP gene mutations cause Conradi-Hunermann syndrome, (also known as Happle syndrome or CDPX2), a disorder of cholesterol biosynthesis [PMID 10391219]. Recombinant human emopamil binding protein expressed in a sterol Δ8-Δ7 isomerase deficient strain of Saccharomyces cerevisiae (erg2-3), functionally complemented this mutation. Site directed mutagenesis was used to identify amino acid residues required for catalytic activity [PMID 9894009]. Recombinant human enzyme was overexpressed in erg2 Saccharomyces cerevisiae cells, and showed functional complementation of the mutation. The enzyme was purified and characterized. The Vmax for zymosterol was 243 nmol min^-1 mg^-1. The temperature optimum was 35-45 deg. C. No cofactors were required, and the reaction was reversible. The ΔGo' for the forward isomerization reaction was -6.5 kJ/mol. Competitive inhibitors 25-azacholesterol, tridemorph, emopamil, and tamoxifen gave Ki values of 21 μM, 1 μM, 2 μM and 1 μM, respectively [PMID 12133002]. The subunit molecular weight was determined by SDS-PAGE and Western blotting. The single band suggested a tetramer of 4 identical subunits. MALDI-TOF mass spectroscopy also gave a molecular mass of 26.7 kD [PMID 12133002].
21. NAD(P)H + H+ + oxygen + lathosterol => NAD(P)+ + 7-dehydrocholesterol + 2 H2O (EC 1.14.21.6; 1.14.21.6-RXN)
   enzyme: Lathosterol oxidase, encoded by SC5D; located in endoplasmic reticulum membrane. Note: This human protein is similar to S. cerevisiae Erg3p, which is a sterol-C5-desaturase [PMID 8976377]. Translation of a human liver cDNA resulted in a protein of 299 amino acid residues that showed 83.6% identity and 90.3% similarity with the mouse sequence [PMID 10786622]. Human liver cDNA showed functional complementation of a Saccharomyces cerevisiae erg3 mutant [PMID 10786622, 10344195]. A patient has been described in whom a deficiency of this enzyme resulted in elevated plasma and cellular levels of lathosterol. The patient had multiple abnormalities and mental retardation. The disorder, lathosterolosis, was associated with 2 missense mutations in the patient's SC5D gene [PMID 12189593]. NAD(P)H is a cofactor in mammals, yeast and plants [PMID 10651635].
   enzyme: 5α-cholest-7-en-3β-ol,NAD(P)H:oxygen 5-oxidoreductase, encoded by SC5D; located in endoplasmic reticulum membrane; evidence: experimental, PMID 12189593, 10786622. Note: This human protein is similar to S. cerevisiae Erg3p, which is a sterol-C5-desaturase [PMID 8976377]. Translation of a human liver cDNA resulted in a protein of 299 amino acid residues that showed 83.6% identity and 90.3% similarity with the mouse sequence [PMID 10786622]. Human liver cDNA showed functional complementation of a Saccharomyces cerevisiae erg3 mutant [PMID 10786622, 10344195]. A patient has been described in whom a deficiency of this enzyme resulted in elevated plasma and cellular levels of lathosterol. The patient had multiple abnormalities and mental retardation. The disorder, lathosterolosis, was associated with 2 missense mutations in the patient's SC5D gene [PMID 12189593]. NAD(P)H is a cofactor in mammals, yeast and plants [PMID 10651635].
22. 7-dehydrocholesterol + H+ + NADPH => NADP+ + cholesterol (EC 1.3.1.21; RXN66-323)
   enzyme: cholesterol:NADP+ Δ7 -oxidoreductase, encoded by DHCR7; inhibited by trans-1, 4-bis(2-chlorobenzylaminomethyl)cyclohexane dihydrochloride, triparanol, BM15766; located in endoplasmic reticulum membrane; evidence: experimental, PMID 9653161, 9634533, 9683613, 9465114. Note: Δ 7-sterol reductase removes the C7-8 double bond in 7-dehydrocholesterol. The enzyme is encoded by the HS10588 gene. The cDNA has been cloned and sequenced [PMID 9465114], and mRNA is most predominantly expressed in liver and brain [PMID 9878250]. Enzyme from human liver cDNA was expressed in Saccharomyces cerevisiae microsomal preparations. The microsomes reduced the C7-8 double bond of 7-dehydrocholesterol in an NADPH-dependent reaction. The following drugs inhibited the reacrtion: trans-1, 4-bis(2-chlorobenzylaminomethyl)cyclohexane dihydrochloride (IC50 0.013 μM); BM15766 (IC50 1.2 μM); and triparanol (IC50 14 μM) [PMID 9465114]. Mutations in the HS10588 gene encoding this enzyme cause Smith-Lemli-Opitz syndrome, a disorder of cholesterol biosynthesis characterized by malformations and mental retardation [PMID 12116246, 9683613, 9653161, 9634533, 11767235].

Genes (13): FDFT1, SQLE, LSS, DHCR24, CYP51A1, TM7SF2, LBR, MSMO1, NSDHL, HSD17B7, EBP, SC5D, DHCR7

Identifier: PWY66-3
Pathway class: Sterol Biosynthesis
Evidence: computational
